Organism: Paenilisteria riparia FSL S10-1204. Proteins placed by automatic annotation (unreviewed entries).

Member: D-ribitol-5-phosphate cytidylyltransferase (EC 2.7.7.40). Genes: ispD (PRIP_01214, W7D4M9)
  D-ribitol 5-phosphate + CTP + H(+) = CDP-L-ribitol + diphosphate [RHEA:12456]
Member: ribitol-5-phosphate 2-dehydrogenase (NADP(+)) (EC 1.1.1.405). Genes: tarJ (PRIP_01219, W7DCN7)
  D-ribitol 5-phosphate + NADP(+) = D-ribulose 5-phosphate + NADPH + H(+) [RHEA:19921]

Pathway: poly(ribitol phosphate) teichoic acid biosynthesis (cell wall biogenesis) in Paenilisteria riparia FSL S10-1204.
